Galactose metabolism in Trichophyton equinum CBS 127.97

Class: Carbohydrate metabolism. Proteins placed by automatic annotation (unreviewed entries).

Member: UDP-glucose--hexose-1-phosphate uridylyltransferase (EC 2.7.7.12). Genes: TEQG_05322 (F2PWQ1)
  alpha-D-galactose 1-phosphate + UDP-alpha-D-glucose = alpha-D-glucose 1-phosphate + UDP-alpha-D-galactose [RHEA:13989]
Member: UDP-glucose 4-epimerase (EC 5.1.3.2). Genes: TEQG_01289 (F2PK30)
  UDP-alpha-D-glucose = UDP-alpha-D-galactose [RHEA:22168]
